# RNA biosynthesis > transcriptional regulation > AP2/ERF  transcription factor superfamily > transcription factor (APD1)

Organism: Physcomitrium patens
Source: MapMan bin assignment (PLAZA 5.0)

Genes assigned to this bin (4):
LOC112283316 Pp3c4_8660 LOC112282070 LOC112290207

Identifier: 15.5.7.4
Parent bin: RNA biosynthesis > transcriptional regulation > AP2/ERF  transcription factor superfamily
